Organism: Peptacetobacter hominis. Proteins placed by automatic annotation (unreviewed entries).

Sub-pathway: biotin from 7,8-diaminononanoate
Step 1 of 2: dethiobiotin synthase (EC 6.3.3.3). Genes: bioD (EXD82_07755, A0A544QU59)
  (7R,8S)-7,8-diammoniononanoate + CO2 + ATP = (4R,5S)-dethiobiotin + ADP + phosphate + 3 H(+) [RHEA:15805]
  (7R,8S)-8-amino-7-(carboxyamino)nonanoate + ATP = (4R,5S)-dethiobiotin + ADP + phosphate + H(+) [RHEA:63684]
Step 2 of 2: biotin synthase (EC 2.8.1.6). Genes: bioB (EXD82_07750, A0A544QU38)
  (4R,5S)-dethiobiotin + (sulfur carrier)-SH + 2 reduced [2Fe-2S]-[ferredoxin] + 2 S-adenosyl-L-methionine = (sulfur carrier)-H + biotin + 2 5'-deoxyadenosine + 2 L-methionine + 2 oxidized [2Fe-2S]-[ferredoxin] [RHEA:22060]

Pathway: biotin biosynthesis (cofactor biosynthesis) in Peptacetobacter hominis.
